Biosynthesis of various plant secondary metabolites - Luteibacter aegosomatis
KEGG pathway laeg00999
Organism: Luteibacter aegosomatis (Prokaryotes > Bacteria > other Gammaproteobacteria > Luteibacter)
Genes are placed on KEGG's reference pathway by orthology. The organism may not use every step.
Only part of this genome's gene assignments is listed here.
Class: Metabolism > Biosynthesis of other secondary metabolites

Reactions:
  L-Methionine => S-Adenosyl-L-methionine. Orthophosphate + Diphosphate + S-Adenosyl-L-methionine <=> ATP + L-Methionine + H2O (R00177, EC 2.5.1.6). Catalysed by S-adenosylmethionine synthetase: metK (L2Y94_18025).
  cis-beta-D-Glucosyl-2-hydroxycinnamate => cis-2-Hydroxycinnamate. cis-beta-D-Glucosyl-2-hydroxycinnamate + H2O <=> cis-2-Hydroxycinnamate + D-Glucose (R04998, EC 3.2.1.21). Catalysed by beta-glucosidase: L2Y94_10205, L2Y94_20585.
  3-Dehydroshikimate => 3,5-Dehydroshikimate. 3-Dehydroshikimate + NADP+ <=> 3,5-Dehydroshikimate + NADPH + H+ (R12885, EC 1.1.1.25). Catalysed by shikimate dehydrogenase: aroE (L2Y94_21075).
